A KEGG organism pathway
Organism: Pteronotus mesoamericanus (Parnell's mustached bat) (Eukaryotes > Animals > Mammals > Chiroptera)
Projected from a reference pathway through KEGG orthologs, so not all of it need apply to this organism.

[Reactions]
Thiamin monophosphate => Thiamine. Thiamin monophosphate + H2O <=> Thiamine + Orthophosphate (R02135, EC 3.1.3.1, 3.1.3.2). Catalysed by alkaline phosphatase: 129068391, 129068401, ALPL (129068968); low molecular weight phosphotyrosine protein phosphatase: ACP1 (129067816).
Thiamine => Thiamin diphosphate. ATP + Thiamine <=> AMP + Thiamin diphosphate (R00619, EC 2.7.6.2). Catalysed by thiamine pyrophosphokinase: TPK1 (129063378).
Thiamin diphosphate => Thiamin monophosphate. Thiamin diphosphate + H2O <=> Thiamin monophosphate + Orthophosphate (R00615, EC 3.6.1.15). Catalysed by nucleoside-triphosphatase: NTPCR (129072902).
Thiamin triphosphate => Thiamin diphosphate. Thiamin triphosphate + H2O <=> Thiamin diphosphate + Orthophosphate (R00618, EC 3.6.1.28). Catalysed by thiamine-triphosphatase: THTPA (129074146).
Thiamin diphosphate => Thiamin triphosphate. Thiamin diphosphate + ADP <=> Thiamin triphosphate + AMP (R11319, EC 2.7.4.3). Catalysed by adenylate kinase: AK5 (129065623), AK7 (129065691), AK2 (129069285), AK4 (129071088), AK8 (129079191), AK1 (129079248).
[Enzyme]-cysteine + L-Cysteine => [Enzyme]-S-sulfanylcysteine. [Enzyme]-cysteine + L-Cysteine <=> [Enzyme]-S-sulfanylcysteine + L-Alanine (R07460, EC 2.8.1.7). Catalysed by cysteine desulfurase: NFS1 (129070738).

The pathway described above: Thiamine metabolism - Pteronotus mesoamericanus (Parnell's mustached bat)
KEGG pathway ppam00730
Class: Metabolism > Metabolism of cofactors and vitamins
